IMP biosynthesis via salvage pathway in Paenibacillus larvae subsp. larvae DSM 25430

Class: Purine metabolism. Proteins placed by automatic annotation (unreviewed entries).

Sub-pathway: IMP from hypoxanthine
Step 1 of 1: hypoxanthine phosphoribosyltransferase (EC 2.4.2.8). Genes: ERIC2_c39580 (V9WBQ3)
  GMP + diphosphate = guanine + 5-phospho-alpha-D-ribose 1-diphosphate [RHEA:25424]
  IMP + diphosphate = hypoxanthine + 5-phospho-alpha-D-ribose 1-diphosphate [RHEA:17973]
